1-deoxy-D-xylulose 5-phosphate biosynthesis in Ammonifex thiophilus

Class: Metabolic intermediate biosynthesis. Proteins placed by automatic annotation (unreviewed entries).

Sub-pathway: 1-deoxy-D-xylulose 5-phosphate from D-glyceraldehyde 3-phosphate and pyruvate
Step 1 of 1: 1-deoxy-D-xylulose-5-phosphate synthase (EC 2.2.1.7). Genes: dxs (DXX99_03955, A0A3D8P649)
  D-glyceraldehyde 3-phosphate + pyruvate + H(+) = 1-deoxy-D-xylulose 5-phosphate + CO2 [RHEA:12605]
